AGORA2 Lactobacillus parabuchneri FAM21829, a genome-scale metabolic model of Lactobacillus parabuchneri FAM21829: subsystems with one or two reactions
Reactions are grouped by the subsystem they have in other AGORA2 strains.

Benzoate degradation
1. 4-oxalocrotonate tautomerase (2HMCOXT), EC 5.3.2.6
   2-Hydroxymuconate ⇌ 4-Oxalocrotonate  (cytoplasm)
   Genes: FAM21829_RS10920
2. 4-carboxymuconolactone decarboxylase (CMLDC), EC 4.1.1.44
   2-Carboxy-2,5-dihydro-5-oxofuran-2-acetate + proton → 5-Oxo-4,5-dihydrofuran-2-acetate + Carbon dioxide  (cytoplasm)
   Genes: FAM21829_RS07070

Aminobenzoate degradation
1. 4-Nitrophenyl phosphate phosphohydrolase (4NTPPH2), EC 3.1.3.1, 3.1.3.2, 3.1.3.41
   4-nitrophenyl phosphate(2-) + Water → proton + hydrogenphosphate + 4-Hydroxynitrobenzene, p-Nitrophenol  (cytoplasm)
   Genes: FAM21829_RS01785
2. Acylamide aminohydrolase (BZAMAH), EC 3.5.1.4
   Benzamide + Water → benzoate + Ammonium  (cytoplasm)
   Genes: FAM21829_RS05010

Phosphonate and phosphinate metabolism
1. 2 aminoethylphosphonate pyruvate transaminase (AEPPT), EC 2.6.1.37
   (2-Aminoethyl)phosphonate + Pyruvate → L-alanine + Phosphonoacetaldehyde  (cytoplasm)
   Genes: FAM21829_RS05725

Biotin metabolism
1. biotin-carboxyl-carrier-protein:carbon-dioxide ligase (ADP-forming) (BTNCLi)
   Holocarboxylase (biotin covalent bound to Lys residue of apoC) + ATP + Bicarbonate → ADP + Carboxybiotin-carboxyl-carrier protein + proton + hydrogenphosphate  (cytoplasm)
   Genes: FAM21829_RS07655 and FAM21829_RS07685 and FAM21829_RS07665 and unknown gene

Heme synthesis
1. Ferrochelatase, Cytosol (FCLTc)
   Fe2+ + Protoporphyrin → 2 proton + Protoheme  (cytoplasm)
   Genes: FAM21829_RS03370

Lipopolysaccharide biosynthesis
1. Glucosyltransferase IV, reversible (GLCTR4r), EC 2.4.1.-
   hydrogenphosphate + Sucrose ⇌ D-Fructose + D-Glucose 1-phosphate  (cytoplasm)
   Genes: FAM21829_RS06715

tRNA Charging
1. Glutamyl-tRNA synthetase (GLUTRS), EC 6.1.1.17
   ATP + L-glutamate + tRNA (Glu) → AMP + L-Glutamyl-tRNA(Glu) + Diphosphate  (cytoplasm)
   Genes: FAM21829_RS08875

Tetrahydrobiopterin metabolism
1. GTP Cyclohydrolase I (GTPCI), EC 3.5.4.16
   GTP + Water → 7,8-dihydroneopterin 3-triphosphate(4-) + Formate + proton  (cytoplasm)
   Genes: FAM21829_RS10745

Miscellaneous
1. Carboxylic Acid Dissociation (H2CO3D), EC 4.2.1.1
   Carbon dioxide + Water ⇌ proton + Bicarbonate  (cytoplasm)
   Genes: FAM21829_RS01215

Oxidative phosphorylation
1. Inorganic Diphosphatase (PPA), EC 3.6.1.1
   Water + Diphosphate → proton + 2 hydrogenphosphate  (cytoplasm)
   Genes: FAM21829_RS10700

Propanoate metabolism
1. Phosphate acetyltransferase (PTA2), EC 2.3.1.8
   hydrogenphosphate + Propanoyl-CoA → Coenzyme A + Propanoyl phosphate  (cytoplasm)
   Genes: FAM21829_RS09340
2. Propionate kinase (PPAKr), EC 2.7.2.1
   ADP + Propanoyl phosphate ⇌ ATP + Propionate  (cytoplasm)
   Genes: FAM21829_RS05525 or FAM21829_RS11460

Lipoate metabolism
1. RE1944 (RE1944C), EC 2.3.1.65
   ATP + Lipoate ⇌ lipoyl-AMP(1-) + Diphosphate  (cytoplasm)
   Genes: FAM21829_RS02625 or FAM21829_RS03900 or FAM21829_RS05690 or FAM21829_RS01940 or FAM21829_RS01950 or FAM21829_RS06700 or FAM21829_RS05350

Nucleotide sugar metabolism
1. DTDPglucose 4, 6-Dehydratase (TDPGDH), EC 4.2.1.46
   dTDP-glucose(2-) → dTDP-4-dehydro-6-deoxy-alpha-D-glucose(2-) + Water  (cytoplasm)
   Genes: FAM21829_RS00705

ROS detoxification
1. hydrogen peroxide reductase (thioredoxin) (THIORDXi), EC 1.11.1.7
   Hydrogen peroxide + Reduced thioredoxin → 2 Water + Oxidized thioredoxin  (cytoplasm)
   Genes: FAM21829_RS11560 or FAM21829_RS01550

Others
1. Peptide-methionine thioredoxin-disulfide S-oxidoreductase (TRDOXOX)
   Water + Peptide-L-methionine + Oxidized thioredoxin ⇌ Peptide-L-methionine (R)-S-oxide + Reduced thioredoxin  (cytoplasm)
   Genes: FAM21829_RS10705

Sulfur metabolism
1. Thioredoxin reductase (EC 1.8.1.9) (TRDRr)
   proton + Nicotinamide adenine dinucleotide phosphate - reduced + Oxidized thioredoxin ⇌ Nicotinamide adenine dinucleotide phosphate + Reduced thioredoxin  (cytoplasm)
   Genes: FAM21829_RS09220 or FAM21829_RS01620

Unassigned
1. ATP:(R)-Glycerate 3-Phosphotransferase Ec:2.7.1.31 (r0339)
   ATP + D-glycerate → 3-Phospho-D-glycerate + ADP + proton  (cytoplasm)
   Genes: FAM21829_RS04250